Phytohormone action > signalling peptides > NCRP (non-cysteine-rich-peptide) category > DVL/ROT-peptide activity > DVL/RTFL-precursor polypeptide
Vanilla planifolia, MapMan bin assignment (PLAZA 5.0)

Identifier: 11.10.1.6.1
Parent bin: Phytohormone action > signalling peptides > NCRP (non-cysteine-rich-peptide) category > DVL/ROT-peptide activity

Genes assigned to this bin (8):
HPP92_001492, HPP92_027005, HPP92_012600, HPP92_018137, HPP92_000677, HPP92_005548, HPP92_006626, HPP92_026000
